# Riboflavin metabolism - Maricaulis maris
KEGG pathway mmr00740
Organism: Maricaulis maris (Prokaryotes > Bacteria > Alphaproteobacteria > Maricaulis)
Derived from the reference map by orthology, which does not show that the pathway is active here.
Only part of this genome's gene assignments is listed here.
Class: Metabolism > Metabolism of cofactors and vitamins

## Reactions
  GTP => 2,5-Diamino-6-(5-phospho-D-ribosylamino)pyrimidin-4(3H)-one. GTP + 4 H2O <=> Formate + 2,5-Diamino-6-(5-phospho-D-ribosylamino)pyrimidin-4(3H)-one + 2 Orthophosphate (R00425, EC 3.5.4.25). Catalysed by 3,4-dihydroxy 2-butanone 4-phosphate synthase / GTP cyclohydrolase II: Mmar10_1533.
  2,5-Diamino-6-(5-phospho-D-ribosylamino)pyrimidin-4(3H)-one => 5-Amino-6-(5'-phosphoribosylamino)uracil. 2,5-Diamino-6-(5-phospho-D-ribosylamino)pyrimidin-4(3H)-one + H2O <=> 5-Amino-6-(5'-phosphoribosylamino)uracil + Ammonia (R03459, EC 3.5.4.26). Catalysed by diaminohydroxyphosphoribosylaminopyrimidine deaminase / 5-amino-6-(5-phosphoribosylamino)uracil reductase: Mmar10_1535, Mmar10_2499.
  5-Amino-6-(5'-phosphoribosylamino)uracil => 5-Amino-6-(5'-phospho-D-ribitylamino)uracil. 5-Amino-6-(5'-phospho-D-ribitylamino)uracil + NADP+ <=> 5-Amino-6-(5'-phosphoribosylamino)uracil + NADPH + H+ (R03458, EC 1.1.1.193). Catalysed by diaminohydroxyphosphoribosylaminopyrimidine deaminase / 5-amino-6-(5-phosphoribosylamino)uracil reductase: Mmar10_1535, Mmar10_2499.
  D-Ribulose 5-phosphate => L-3,4-Dihydroxybutan-2-one 4-phosphate. D-Ribulose 5-phosphate <=> L-3,4-Dihydroxybutan-2-one 4-phosphate + Formate (R07281, EC 4.1.99.12). Catalysed by 3,4-dihydroxy 2-butanone 4-phosphate synthase / GTP cyclohydrolase II: Mmar10_1533.
  Riboflavin => FMN. ATP + Riboflavin <=> ADP + FMN (R00549, EC 2.7.1.26). Catalysed by riboflavin kinase / FMN adenylyltransferase: Mmar10_0612.
  FMN => FAD. ATP + FMN <=> Diphosphate + FAD (R00161, EC 2.7.7.2). Catalysed by riboflavin kinase / FMN adenylyltransferase: Mmar10_0612.
  Dimethylallyl phosphate + Reduced FMN => Prenylated FMNH2. Dimethylallyl phosphate + Reduced FMN <=> Prenylated FMNH2 + Orthophosphate (R11225, EC 2.5.1.129). Catalysed by flavin prenyltransferase: Mmar10_2570.
